# Chromatin organisation > DNA methylation > RNA-directed DNA methylation (RdDM) pathway > RNA polymerase-V auxiliary factor (KTF1/SPT5L)

Organism: Carpinus fangiana
Source: MapMan bin assignment (PLAZA 5.0)

Genes assigned to this bin (1):
- Cfa001787

Identifier: 12.5.1.5
Parent bin: Chromatin organisation > DNA methylation > RNA-directed DNA methylation (RdDM) pathway
